One subsystem of KBase model GCF_000020785.1, a genome-scale metabolic model of Hydrogenobaculum sp. Y04AAS1: 3 reactions and 7 genes.
The model file names no subsystems; reactions are grouped by the subsystem or pathway that their identifiers have in BiGG, VMH, KEGG or MetaCyc, so a group may be only a fragment of its pathway.

1. D-Fructose-1,6-bisphosphate 1-phosphohydrolase, EC 3.1.3.11
   H2O + D-fructose-1,6-bisphosphate => Phosphate + D-fructose-6-phosphate  (cytosol)
   Genes: HY04AAS1_RS03045

2. D-fructose-1,6-bisphosphate D-glyceraldehyde-3-phosphate-lyase (glycerone-phosphate-forming), EC 4.1.2.13
   D-fructose-1,6-bisphosphate <=> Glycerone-phosphate + Glyceraldehyde3-phosphate  (cytosol)
   Genes: HY04AAS1_RS00915

3. Coenzyme B:coenzyme M:methanophenazine oxidoreductase, EC 1.8.98.1
   H+ + CoM-S-S-CoB + Dihydromethanophenazine => CoM + HTP + Methanophenazine  (cytosol)
   Genes: (HY04AAS1_RS05445 and HY04AAS1_RS05465) or (HY04AAS1_RS05450 and HY04AAS1_RS05470) or HY04AAS1_RS05460

Genes: HY04AAS1_RS03045, HY04AAS1_RS00915, HY04AAS1_RS05445, HY04AAS1_RS05465, HY04AAS1_RS05450, HY04AAS1_RS05470, HY04AAS1_RS05460

Subsystem: Methane metabolism